MapMan bin: Cytoskeleton organisation > microfilament network > actin polymerisation > actin capping protein heterodimer > component alpha
Species: Beta vulgaris
Database: MapMan bin assignment (PLAZA 5.0)
Identifier: 20.2.2.7.1
Parent bin: Cytoskeleton organisation > microfilament network > actin polymerisation > actin capping protein heterodimer

Genes assigned to this bin (1):
- EL10Ac4g09914
